polyisoprenoid biosynthesis

Organism: Panicum virgatum
Source: SwitchgrassCyc enzyme list, placed on PMN pathways by enzyme name (computationally predicted pathway/genome database)

Reaction steps:
1. geranyl diphosphate + 3-methylbut-3-en-1-yl diphosphate => (2E,6E)-farnesyl diphosphate + diphosphate (EC 2.5.1.10; FPPSYN-RXN)
   enzyme: farnesyl diphosphate synthase, encoded by Pavir.7KG428100, Pavir.7KG428000, Pavir.6NG209512, Pavir.2KG508300, Pavir.5NG447400, Pavir.5NG449120, Pavir.5NG447500, Pavir.5NG448680, Pavir.3NG258012, Pavir.3KG385200, Pavir.7NG390800, Pavir.5KG495200, Pavir.7NG390900, Pavir.5KG493500, Pavir.2NG557903
2. (2E,6E)-farnesyl diphosphate + 3-methylbut-3-en-1-yl diphosphate => 2-cis,6-trans,10-trans-geranylgeranyl diphosphate + diphosphate (EC 2.5.1; RXN0-5180)
   no enzyme is linked to this step in the database
3. a di-trans, poly-cis-polyisoprenyl diphosphate + 3-methylbut-3-en-1-yl diphosphate => diphosphate + a di-trans, poly-cis-polyisoprenyl diphosphate (EC 2.5.1; UPPSYN-RXN)
   no enzyme is linked to this step in the database
   follows step 1
4. an all-trans-polyisoprenyl diphosphate + 3-methylbut-3-en-1-yl diphosphate => an all-trans-polyisoprenyl diphosphate + diphosphate (EC 2.5.1; OPPSYN-RXN)
   no enzyme is linked to this step in the database
   follows step 1

Genes (15): Pavir.7KG428100, Pavir.7KG428000, Pavir.6NG209512, Pavir.2KG508300, Pavir.5NG447400, Pavir.5NG449120, Pavir.5NG447500, Pavir.5NG448680, Pavir.3NG258012, Pavir.3KG385200, Pavir.7NG390800, Pavir.5KG495200, Pavir.7NG390900, Pavir.5KG493500, Pavir.2NG557903

Identifier: PWYQT-4449
Pathway class: Cofactor, Carrier, and Vitamin Biosynthesis
Linked pathways: geranyl diphosphate -> geranyl diphosphate biosynthesis; all-trans-nonaprenyl diphosphate -> plastoquinol-9 biosynthesis I

Summary (from the reference record of this pathway):
General Information: Polyisoprenoid alcohols, such as polyisoprenols, are ubiquitous (even though they can be minor components) in membranes of most living organisms from bacteria, plants and mammals. They are hydrophobic linear polymers, consisting of up to twenty isoprene residues or a hundred carbon atoms (or many more in plants especially), linked head-to-tail, with a hydroxy group at one end (α-residue) and a hydrogen atom at the other (ω-end). In, polyprenols the α-residue has a double bond, which distinguishes them from the a dolichols (or dihydropolyprenols) where the double bond in the α-residue is hydroxylated. Polyisoprenoid alcohols are further differentiated by the geometrical configuration of the double bonds into three subgroups: (i) ω-di-trans-poly-cis-α, ω-tri-trans-poly-cis-α (rubber) (both subgroups are represented by the a cis,trans-polyisoprenyl diphosphate branch of this pathway), and ω-all-trans-α (an all-trans-polyisoprenyl diphosphate branch). For many years, it was assumed that polyprenols were only present in bacteria and plants, especially photosynthetic tissues, whereas dolichols were found in mammals or yeasts, but it is now known that dolichols can also occur at low levels in bacteria and plants and polyprenols in animal cells. Within a given species, components of one chain-length may predominate, but other homologues are usually present. The chain length of the main polyisoprenoid alcohols varies from 11 isoprene units in eubacteria, to 16 or 17 in Drosophila, 15 and 16 in yeasts, 19 in hamsters and 20 in pigs and humans. In plants, the range is from 8 to 22 units, but some species of plant have an additional class of polyprenols with up to 5000 units (rubbers [PMID 10803889]). In tissues, polyisoprenoid alcohols can be present in the free form, esterified with acetate or fatty acids, phosphorylated or monoglycosylated phosphorylated (various forms), depending on species and tissue. In Arabidopsis and many other higher plants, one of the most common trans-polyisoprenol is all-trans-nonaprenyl diphosphate, which contains nine isoprene units and is essential in the biosynthesis of plant quinones, such as ubiquinone-9 (UQ-9) and plastoquinone-9 (PQ-9) [PMID 12437513]. Plastoquinone and ubiquinone are known to be major prenylquinones in plants. Plastoquinone is essential for photosynthetic electron transfer in the chloroplast and ubiquinone is essential for respiratory electron transfer in the mitochondrion. Both quinones have the isoprenylated tail in the quinone structure moiety and the length of the prenyl side chain differs between species. Most plants possess nine or 10 units of the isoprenoid side chain of plastoquinone and ubiquinone: Arabidopsis contains PQ-9 and UQ-9. Two polyprenyl diphosphate synthases catalyzing this reaction have been identified in Arabidopsis (SPS1 and SPS2). SPS1 was shown to catalyze the formation of a range of polyprenyl diphosphate products when incubated in the presence of isopentenyl diphosphate and (2E,6E)-farnesyl diphosphate or geranylgeranyl diphosphate [PMID 15653808].
